IMP biosynthesis via salvage pathway in Fusarium globosum

Class: Purine metabolism. Proteins placed by automatic annotation (unreviewed entries).

Other members. Genes: FGLOB1_11920 (A0A8H6D0L7)
